# Oxidative phosphorylation - Papilio polytes (common Mormon)
KEGG pathway ppot00190
Organism: Papilio polytes (common Mormon) (Eukaryotes > Animals > Insects > Lepidoptera)
Derived from the reference map by orthology, which does not show that the pathway is active here.
Class: Metabolism > Energy metabolism

Reactions
- Succinate + Quinone => Fumarate + Hydroquinone. Quinone + Succinate <=> Hydroquinone + Fumarate (R02164, EC 1.3.5.1). Catalysed by succinate dehydrogenase (ubiquinone) flavoprotein subunit: 106101761, SdhA (106110869); succinate dehydrogenase (ubiquinone) iron-sulfur subunit: 106105415, SdhB (106105883); succinate dehydrogenase (ubiquinone) cytochrome b560 subunit: 106100042, 106101763; succinate dehydrogenase (ubiquinone) membrane anchor subunit: SdhD (106101158).
- Ubiquinone + NADH + H+ => Ubiquinol + NAD+. Ubiquinone + NADH + H+ + 4 H+ <=> Ubiquinol + NAD+ + 4 H+ (R11945, EC 7.1.1.2). Catalysed by NADH-ubiquinone oxidoreductase chain 1: 106103434, 106106472, 106110406, ND1 (20159557); NADH-ubiquinone oxidoreductase chain 2: 106110404, ND2 (20159566); NADH-ubiquinone oxidoreductase chain 3: ND3 (20159559); NADH-ubiquinone oxidoreductase chain 4: 106110401, ND4 (20159554); NADH-ubiquinone oxidoreductase chain 4L: ND4L (20159556); NADH-ubiquinone oxidoreductase chain 5: 106103432, 106110403, ND5 (20159563); NADH-ubiquinone oxidoreductase chain 6: ND6 (20159564); NADH dehydrogenase (ubiquinone) Fe-S protein 1: 106106887, ND-75 (106110713); NADH dehydrogenase (ubiquinone) Fe-S protein 2: 106099551, 106107401, 106107402; NADH dehydrogenase (ubiquinone) Fe-S protein 3: 106100618, ND-30 (106102183); NADH dehydrogenase (ubiquinone) Fe-S protein 7: 106108477, 106110490; NADH dehydrogenase (ubiquinone) Fe-S protein 8: 106099388, Ndufs8 (106109693); NADH dehydrogenase (ubiquinone) flavoprotein 1: ND-51 (106099865); NADH dehydrogenase (ubiquinone) flavoprotein 2: 106100541, ND-24 (106109711).
- Ubiquinone + Succinate <=> Ubiquinol + Fumarate (R13223, EC 1.3.5.1). Catalysed by succinate dehydrogenase (ubiquinone) flavoprotein subunit: 106101761, SdhA; succinate dehydrogenase (ubiquinone) iron-sulfur subunit: 106105415, SdhB.

Other genes on the map
- ND-18 (106102218): NADH dehydrogenase [ubiquinone] iron-sulfur protein 4, mitochondrial [K03937]
- ND-15 (106102274): NADH dehydrogenase [ubiquinone] iron-sulfur protein 5 [K03938]
- ND-13A (106099507): probable NADH dehydrogenase [ubiquinone] iron-sulfur protein 6, mitochondrial [K03939]
- ND-B8 (106111074): NADH dehydrogenase [ubiquinone] 1 alpha subcomplex subunit 2 isoform X1 [K03946]
- ND-13B (106112025): NADH dehydrogenase [ubiquinone] 1 alpha subcomplex subunit 5 [K03949]
- 106108492: NADH dehydrogenase [ubiquinone] 1 alpha subcomplex subunit 6-like [K03950]
- 106108662: NADH dehydrogenase [ubiquinone] 1 alpha subcomplex subunit 6-like [K03950]
- 106106618: uncharacterized protein LOC106106618 [K03951]
- 106106641: NADH dehydrogenase [ubiquinone] 1 alpha subcomplex subunit 7-like [K03951]
- 106101895: NADH dehydrogenase [ubiquinone] 1 alpha subcomplex subunit 8-like [K03952]
- ND-39 (106103372): NADH dehydrogenase [ubiquinone] 1 alpha subcomplex subunit 9, mitochondrial [K03953]
- ND-42 (106102841): NADH dehydrogenase [ubiquinone] 1 alpha subcomplex subunit 10, mitochondrial [K03954]
- ND-ACP (106108790): acyl carrier protein, mitochondrial isoform X1 [K03955]
- ND-B14.7 (106102212): NADH dehydrogenase [ubiquinone] 1 alpha subcomplex subunit 11 [K03956]
- 106102422: NADH dehydrogenase [ubiquinone] 1 alpha subcomplex subunit 11-like [K03956]
- ND-B17.2 (106101834): probable NADH dehydrogenase [ubiquinone] 1 alpha subcomplex subunit 12 [K11352]
- 106110231: probable NADH dehydrogenase [ubiquinone] 1 alpha subcomplex subunit 12 isoform X1 [K11352]
- ND-B16.6 (106104924): NADH dehydrogenase [ubiquinone] 1 alpha subcomplex subunit 13 [K11353]
- 106103557: NADH dehydrogenase [ubiquinone] 1 beta subcomplex subunit 2, mitochondrial-like [K03958]
- ND-B12 (106102888): NADH dehydrogenase [ubiquinone] 1 beta subcomplex subunit 3 [K03959]
- ND-B15 (106104023): uncharacterized protein LOC106104023 [K03960]
- ND-SGDH (106110758): NADH dehydrogenase [ubiquinone] 1 beta subcomplex subunit 5, mitochondrial [K03961]
- ND-B17 (106099220): uncharacterized protein LOC106099220 [K03962]
- ND-B18 (106105554): NADH dehydrogenase [ubiquinone] 1 beta subcomplex subunit 7 [K03963]
- ND-ASHI (106107888): NADH dehydrogenase [ubiquinone] 1 beta subcomplex subunit 8, mitochondrial [K03964]
- ND-B22 (106103140): NADH dehydrogenase [ubiquinone] 1 beta subcomplex subunit 9 [K03965]
- 106108911: NADH dehydrogenase [ubiquinone] 1 beta subcomplex subunit 9-like [K03965]
- ND-PDSW (106107039): NADH dehydrogenase [ubiquinone] 1 beta subcomplex subunit 10 [K03966]
- NP15.6 (106109157): NADH dehydrogenase [ubiquinone] 1 beta subcomplex subunit 11, mitochondrial [K11351]
- ND-B14.5B (106106691): NADH dehydrogenase [ubiquinone] 1 subunit C2 [K03968]
- RFeSP (106101302): cytochrome b-c1 complex subunit Rieske, mitochondrial [K00411; EC 7.1.1.8]
- 106102740: cytochrome b-c1 complex subunit Rieske, mitochondrial-like [K00411; EC 7.1.1.8]
- CYTB (20159562): cytochrome b [K00412]
- Cyt-c1 (106109810): cytochrome c1, heme protein, mitochondrial [K00413]
- UQCR-C2 (106104619): cytochrome b-c1 complex subunit 2, mitochondrial-like [K00415]
- 106106467: cytochrome b-c1 complex subunit 2, mitochondrial-like [K00415]
- 106106125: uncharacterized protein LOC106106125 [K00416]
- 106107553: cytochrome b-c1 complex subunit 6, mitochondrial-like [K00416]
- Uccr (106100495): cytochrome b-c1 complex subunit 7-like [K00417]
- UQCR-Q (106100423): cytochrome b-c1 complex subunit 8 [K00418]
- Uqcr11 (106106069): cytochrome b-c1 complex subunit 10-like [K00420]
- Cox10 (106104757): protoheme IX farnesyltransferase, mitochondrial [K02257; EC 2.5.1.141]
- COX3 (20159561): cytochrome c oxidase subunit III [K02262]
- COX1 (20159558): cytochrome c oxidase subunit I [K02256; EC 7.1.1.9]
- COX2 (20159555): cytochrome c oxidase subunit II [K02261]
- COX4 (106108247): cytochrome c oxidase subunit 4 isoform 1, mitochondrial [K02263]
- 106108256: cytochrome c oxidase subunit 4 isoform 2, mitochondrial-like [K02263]
- COX5A (106099262): cytochrome c oxidase subunit 5A, mitochondrial [K02264]
- 106102873: cytochrome c oxidase subunit 5B, mitochondrial-like [K02265]
- 106104157: cytochrome c oxidase subunit 5B, mitochondrial-like [K02265]
- 106108519: cytochrome c oxidase subunit 6A1, mitochondrial-like [K02266]
- cype (106109923): cytochrome c oxidase subunit 6C-like [K02268]
- 106106514: uncharacterized protein LOC106106514 [K02270]
- Cox11 (106100272): cytochrome c oxidase assembly protein COX11, mitochondrial [K02258]
- 106109909: cytochrome c oxidase assembly protein COX15 homolog [K02259; EC 1.17.99.9]
- 106110757: cytochrome c [K08738]
- blw (106102517): ATP synthase subunit alpha, mitochondrial [K02132]
- Atpsyn-beta (106103681): ATP synthase subunit beta, mitochondrial-like [K02133; EC 7.1.2.2]
- 106103702: ATP synthase subunit beta, mitochondrial [K02133; EC 7.1.2.2]
- 106104691: ATP synthase subunit beta, mitochondrial [K02133; EC 7.1.2.2]
- 106109565: ATP synthase subunit beta, mitochondrial-like [K02133; EC 7.1.2.2]
- 106102700: ATP synthase subunit gamma, mitochondrial-like [K02136]
- ATPsyngamma (106103272): ATP synthase subunit gamma, mitochondrial [K02136]
- ATPsyndelta (106102009): ATP synthase subunit delta, mitochondrial [K02134]
- ATPsynO (106103025): ATP synthase subunit O, mitochondrial [K02137]
- 106103433: LOW QUALITY PROTEIN: ATP synthase subunit a-like [K02126]
- 106110405: LOW QUALITY PROTEIN: ATP synthase subunit a-like [K02126]
- ATP6 (20159565): ATP synthase F0 subunit 6 [K02126]
- 106104494: ATP synthase subunit b, mitochondrial-like [K02127]
- ATPsynB (106110137): ATP synthase subunit b, mitochondrial [K02127]
- ATPsynC (106102708): ATP synthase lipid-binding protein, mitochondrial [K02128]
- 106101087: ATP synthase subunit d, mitochondrial-like [K02138]
- ATPsynD (106101688): ATP synthase subunit d, mitochondrial [K02138]
- ATPsynE (106107021): ATP synthase subunit e, mitochondrial [K02129]
- ATPsynF (106107118): putative ATP synthase subunit f, mitochondrial [K02130]
- 106107933: ATP synthase subunit g, mitochondrial-like [K02140]
- ATPsynG (106111800): ATP synthase subunit g, mitochondrial [K02140]
- ATPsynCF6 (106101187): ATP synthase-coupling factor 6, mitochondrial [K02131]
- ATP8 (20159560): ATP synthase F0 subunit 8 [K02125]
- 106100861: V-type proton ATPase catalytic subunit A-like [K02145; EC 7.1.2.2]
- Vha55 (106106692): V-type proton ATPase subunit B [K02147]
- Vha44 (106103260): V-type proton ATPase subunit C [K02148]
- 106104925: V-type proton ATPase subunit D 1-like [K02149]
- 106108757: V-type proton ATPase subunit D [K02149]
- Vha26 (106104299): V-type proton ATPase subunit E [K02150]
- Vha14-1 (106106071): V-type proton ATPase subunit F [K02151]
- Vha13 (106108302): V-type proton ATPase subunit G [K02152]
- VhaSFD (106110839): V-type proton ATPase subunit H isoform X1 [K02144]
- Vha100-2 (106103492): V-type proton ATPase 116 kDa subunit a isoform 1-like [K02154]
- Vha100-1 (106103650): V-type proton ATPase 116 kDa subunit a isoform 1 isoform X1 [K02154]
- 106106034: V-type proton ATPase 116 kDa subunit a isoform 1-like [K02154]
- 106110062: V-type proton ATPase 116 kDa subunit a isoform 1-like [K02154]
- VATPc (106105786): V-type proton ATPase 16 kDa proteolipid subunit [K02155]
- VhaPPA1-1 (106101400): V-type proton ATPase 21 kDa proteolipid subunit [K03661]
- VhaAC39-1 (106099693): V-type proton ATPase subunit d [K02146]
- 106107107: V-type proton ATPase subunit e 2-like [K02153]
- 106109564: V-type proton ATPase subunit e 2-like [K02153]
- 106103910: uncharacterized protein LOC106103910 [K03662]
- VhaAC45 (106103932): uncharacterized protein LOC106103932 [K03662]

Modules complete in this genome
- NADH:ubiquinone oxidoreductase, mitochondria (M00142)
- NADH dehydrogenase (ubiquinone) Fe-S protein/flavoprotein complex, mitochondria (M00143)
- Succinate dehydrogenase (ubiquinone) (M00148)
- Cytochrome bc1 complex respiratory unit (M00151)
- V-type ATPase, eukaryotes (M00160)
